One subsystem of AGORA2 Clostridium isatidis DSM 15098, a genome-scale metabolic model of Clostridium isatidis DSM 15098, version 2.01: 19 reactions and 13 genes.

reaction | equation | compartment | EC | gene rule | PMID
(R)-2,3-Dihydroxy-3-methylpentanoate:NADP+ oxidoreductase | (R)-2,3-Dihydroxy-3-methylpentanoate + NADP+ ⇌ (R)-3-Hydroxy-3-methyl-2-oxopentanoate + H+ + NADPH | cytosol | 1.1.1.86 | Clostridium_isatidis_DSM_15098__.RAST.CDS.289 | -
(S)-2-Aceto-2-hydroxybutanoate isomerase | (S)-2-Aceto-2-hydroxybutanoate ⇌ (R)-3-Hydroxy-3-methyl-2-oxopentanoate | cytosol | 1.1.1.86, 5.4.99.3 | Clostridium_isatidis_DSM_15098__.RAST.CDS.289 | -
dihydroxy-acid dehydratase (2,3-dihydroxy-3-methylbutanoate) | (R)-2,3-Dihydroxy-3-methylbutanoate → 3-methyl-2-oxobutanoate + H2O | cytosol | 4.2.1.9 | Clostridium_isatidis_DSM_15098__.RAST.CDS.1450 or Clostridium_isatidis_DSM_15098__.RAST.CDS.2650 or Clostridium_isatidis_DSM_15098__.RAST.CDS.287 | -
3-methyl-2-oxobutanoate synthase | 3-Carboxy-3-hydroxy-4-methylpentanoate + CoA + H+ ⇌ 3-methyl-2-oxobutanoate + Acetyl-CoA + H2O | cytosol | 2.3.3.13, 4.1.3.12 | Clostridium_isatidis_DSM_15098__.RAST.CDS.2213 | -
Valine Transaminase | 2-Oxoglutarate + L-valine ⇌ 3-methyl-2-oxobutanoate + L-glutamate | cytosol | 2.6.1.42, 2.6.1.6 | Clostridium_isatidis_DSM_15098__.RAST.CDS.2481 or Clostridium_isatidis_DSM_15098__.RAST.CDS.1320 | -
Isoleucine Transaminase | 2-Oxoglutarate + L-isoleucine ⇌ 3-methyl-2-oxopentanoate + L-glutamate | cytosol | 2.6.1.42 | Clostridium_isatidis_DSM_15098__.RAST.CDS.2481 or Clostridium_isatidis_DSM_15098__.RAST.CDS.1320 | -
2-oxoisovalerate dehydrogenase (acylating; 3-methyl-2-oxopentanoate) | 3-methyl-2-oxopentanoate + CoA + NAD+ → 2-methylbutanoyl-CoA(4-) + CO2 + NADH | cytosol | 1.2.1.25 | - | -
Leucine Transaminase | 2-Oxoglutarate + L-leucine ⇌ 4-methyl-2-oxopentanoate + L-glutamate | cytosol | 2.6.1.42, 2.6.1.6, 2.6.1.67 | Clostridium_isatidis_DSM_15098__.RAST.CDS.2481 or Clostridium_isatidis_DSM_15098__.RAST.CDS.1320 | -
2-oxoisovalerate dehydrogenase (acylating; 4-methyl-2-oxopentaoate) | 4-methyl-2-oxopentanoate + CoA + NAD+ ⇌ CO2 + Isovaleryl-CoA + NADH | cytosol | 1.2.1.25 | - | -
Dihydroxy-acid dehydratase (2,3-dihydroxy-3-methylpentanoate) | (R)-2,3-Dihydroxy-3-methylpentanoate → 3-methyl-2-oxopentanoate + H2O | cytosol | 4.2.1.9 | Clostridium_isatidis_DSM_15098__.RAST.CDS.287 or Clostridium_isatidis_DSM_15098__.RAST.CDS.2650 or Clostridium_isatidis_DSM_15098__.RAST.CDS.1450 | -
3-isopropylmalate dehydrogenase (EC 1.1.1.85) | 3-Carboxy-2-hydroxy-4-methylpentanoate + NAD+ ⇌ 3-Carboxy-4-methyl-2-oxopentanoate + H+ + NADH | cytosol | 1.1.1.85 | Clostridium_isatidis_DSM_15098__.RAST.CDS.286 | -
3-isopropylmalate dehydratase | 3-Carboxy-2-hydroxy-4-methylpentanoate ⇌ 2-Isopropylmaleate + H2O | cytosol | 4.2.1.33 | Clostridium_isatidis_DSM_15098__.RAST.CDS.285 or Clostridium_isatidis_DSM_15098__.RAST.CDS.284 or (Clostridium_isatidis_DSM_15098__.RAST.CDS.284 and Clostridium_isatidis_DSM_15098__.RAST.CDS.285) | -
2-isopropylmalate hydratase | 2-Isopropylmaleate + H2O ⇌ 3-Carboxy-3-hydroxy-4-methylpentanoate | cytosol | 4.2.1.33 | Clostridium_isatidis_DSM_15098__.RAST.CDS.285 or Clostridium_isatidis_DSM_15098__.RAST.CDS.284 or (Clostridium_isatidis_DSM_15098__.RAST.CDS.285 and Clostridium_isatidis_DSM_15098__.RAST.CDS.284) | -
ketol-acid reductoisomerase (2,3-dihydroxy-3-methylbutanoate) | (R)-2,3-Dihydroxy-3-methylbutanoate + NADP+ ⇌ (S)-2-Acetolactate + H+ + NADPH | cytosol | 1.1.1.86 | Clostridium_isatidis_DSM_15098__.RAST.CDS.289 | -
2-Acetolactate pyruvate-lyase (carboxylating) | (S)-2-Acetolactate + Thiamine diphosphate ⇌ Hydroxy ethyl Thiamin diphosphate + Pyruvate | cytosol | 2.2.1.6 | Clostridium_isatidis_DSM_15098__.RAST.CDS.282 and (Clostridium_isatidis_DSM_15098__.RAST.CDS.2676 or Clostridium_isatidis_DSM_15098__.RAST.CDS.288) | -
(S)-2-Aceto-2-hydroxybutanoate pyruvate-lyase (carboxylating) | 2-Oxobutanoate + Hydroxy ethyl Thiamin diphosphate ⇌ (S)-2-Aceto-2-hydroxybutanoate + Thiamine diphosphate | cytosol | 2.2.1.6 | Clostridium_isatidis_DSM_15098__.RAST.CDS.282 and (Clostridium_isatidis_DSM_15098__.RAST.CDS.2676 or Clostridium_isatidis_DSM_15098__.RAST.CDS.288) | -
pyruvatethiamin diphosphate acetaldehydetransferase | H+ + Pyruvate + Thiamine diphosphate → CO2 + Hydroxy ethyl Thiamin diphosphate | cytosol | 2.2.1.6 | Clostridium_isatidis_DSM_15098__.RAST.CDS.282 and (Clostridium_isatidis_DSM_15098__.RAST.CDS.288 or Clostridium_isatidis_DSM_15098__.RAST.CDS.2676) | -
(S)-2-Acetolactate isomerase | (S)-2-Acetolactate ⇌ 2-Oxo-3-hydroxyisovalerate | cytosol | 5.4.99.3, 1.1.1.86 | Clostridium_isatidis_DSM_15098__.RAST.CDS.289 | -
ketol-acid reductoisomerase (2,3-dihydroxy-3-methylbutanoate) | (R)-2,3-Dihydroxy-3-methylbutanoate + NADP+ ⇌ 2-Oxo-3-hydroxyisovalerate + H+ + NADPH | cytosol | 1.1.1.86 | Clostridium_isatidis_DSM_15098__.RAST.CDS.289 | -

Subsystem: Valine, leucine, and isoleucine metabolism